Trehalose biosynthesis in Komagataeibacter diospyri

Class: Glycan biosynthesis. Proteins placed by automatic annotation (unreviewed entries).

Member: trehalose-phosphatase (EC 3.1.3.12). Genes: otsB (MSKU9_2605, A0A4P5NW03)
  alpha,alpha-trehalose 6-phosphate + H2O = alpha,alpha-trehalose + phosphate [RHEA:23420]
Other members. Genes: treZ (MSKU9_0426, A0A4P5NRW7)
